EMBL GEMs Paenibacillus apiarius NRRL B 23460: Amino Acid Metabolism
Organism: Paenibacillus apiarius NRRL B 23460
5 reactions and 4 genes.
The model file names no subsystems; reactions are grouped by the subsystem or pathway that their identifiers have in BiGG, VMH, KEGG or MetaCyc, so a group may be only a fragment of its pathway.

1. L-alanine dehydrogenase (ALAD_L), EC 1.4.1.1
   L-Alanine + H2O + Nicotinamide adenine dinucleotide -> H+ + Nicotinamide adenine dinucleotide - reduced + Ammonium + Pyruvate  (cytosol)
   Genes: ald [WP_087433528_1]

2. Phenylacetate-CoA ligase (hydroxyphenylacetate) (PACCOAL2), EC 6.2.1.-
   ATP + Coenzyme A + 4-Hydroxyphenylacetate -> AMP + Diphosphate + 4 Hydroxyphenylacetyl CoA C29H42N7O18P3S  (cytosol)
   Genes: WP_087431671.1 or WP_087434673.1

3. Phenylacetate-CoA ligase (indoleacetate) (PACCOAL3)
   ATP + Coenzyme A + Indole 3 acetate -> AMP + Diphosphate + S-2-(indol-3-yl)acetyl-CoA  (cytosol)
   Genes: WP_087431671.1 or WP_087434673.1

4. Pyridoxal-5-phosphate synthase (PLPS)
   Glyceraldehyde 3-phosphate + L-Glutamine + Alpha-D-Ribose 5-phosphate -> L-Glutamate + H+ + 3 H2O + Phosphate + Pyridoxal 5'-phosphate  (cytosol)

5. Ornithine transacetylase (ORNTAC), EC 2.3.1.35
   N2-Acetyl-L-ornithine + L-Glutamate <-> N-Acetyl-L-glutamate + Ornithine  (cytosol)
   Genes: WP_087432045.1